Organism: Daucus carota
Source: MapMan bin assignment (PLAZA 5.0)

Subcomplex (3):
DCAR_029700, DCAR_017121, DCAR_014619

NSE1-NSE3-NSE4 subcomplex (5):
DCAR_019843, DCAR_024367, DCAR_024368, DCAR_024390, DCAR_031876

NSE5-NSE6 subcomplex (2):
DCAR_007976, DCAR_018770

MapMan bin: DNA damage response > homologous recombination repair (HR) > Smc5-Smc6 complex
Identifier: 14.3.6
Parent bin: DNA damage response > homologous recombination repair (HR)
Child terms with annotated genes: DNA damage response > homologous recombination repair (HR) > Smc5-Smc6 complex > NSE2-SMC5-SMC6 subcomplex (3); DNA damage response > homologous recombination repair (HR) > Smc5-Smc6 complex > NSE1-NSE3-NSE4 subcomplex (5); DNA damage response > homologous recombination repair (HR) > Smc5-Smc6 complex > NSE5-NSE6 subcomplex (2)
